Chlorophyll a biosynthesis II

Organism: Prunus avium
Source: Plant Reactome R-PAV-1119605; GO: chlorophyll biosynthetic process (GO:0015995)

Inferred computationally, by protein orthology, from the curated rice pathway; names of forms and residue numbers follow that pathway's proteins.

Parent pathway: Cofactor biosyntheses

Steps in order:

Step 1: geranylgeranyl-chlorophyll a+NADPH->dihydrogeranylgeranyl-chlorophyll a+NADP+
Inputs: geranylgeranyl-chlorophyll a + NADPH
Outputs: dihydrogeranylgeranyl-chlorophyll a + NADP+
Location: plastid stroma
Enzyme or catalyst: LOC110762352
Followed by: step 2

Step 2: dihydrogeranylgeranyl-chlorophyll a+NADPH->tetrahydrogeranylgeranyl-chlorophyll a+NADP+
Inputs: dihydrogeranylgeranyl-chlorophyll a + NADPH
Outputs: tetrahydrogeranylgeranyl-chlorophyll a + NADP+
Location: plastid stroma
Enzyme or catalyst: LOC110762352
Followed by: step 3

Step 3: tetrahydrogeranylgeranyl-chlorophyll a+NADPH->chlorophyll a+NADP+
Inputs: tetrahydrogeranylgeranyl-chlorophyll a + NADPH
Outputs: chlorophyll a + NADP+
Location: plastid stroma
Enzyme or catalyst: LOC110762352

Participating genes (1): LOC110762352